Glycogen biosynthesis in Cyclopterus lumpus

Class: Glycan biosynthesis. Proteins placed by automatic annotation (unreviewed entries).

Member: glycogen(starch) synthase (EC 2.4.1.11). Genes: gys1 (A0A8C2X3S4), ENSCLMG00005011058.1 (A0A8C2Z736)
  [(1->4)-alpha-D-glucosyl](n) + UDP-alpha-D-glucose = [(1->4)-alpha-D-glucosyl](n+1) + UDP + H(+) [RHEA:18549]
Member: UTP--glucose-1-phosphate uridylyltransferase (EC 2.7.7.9). Genes: ugp2b (A0A8C2XI26), LOC117732822 (A0A8C2ZFK6)
  alpha-D-glucose 1-phosphate + UTP + H(+) = UDP-alpha-D-glucose + diphosphate [RHEA:19889]
